Organism: Mus musculus (translated from human by orthology)

Regulation collected from pathway and interaction resources:
- Ar (Androgen receptor) regulates transcription of [this gene product] [HTRIdb; PMID 20610535]
- Binding partners, no direction known: Gmnn [HPRD, SPIKE; PMID 14973489, 16713569]; Hk1 [HPRD, SPIKE; PMID 16169070, 16713569]; Lypla2 [HPRD, SPIKE; PMID 16169070, 16713569]; Mob4 [HPRD, SPIKE; PMID 16169070, 16713569]; Phc2 [HPRD, SPIKE; PMID 16169070, 16713569]; Polr2m [HPRD, SPIKE; PMID 16169070, 16713569]; Tmem11 [HPRD, SPIKE; PMID 16169070, 17145710]; Tob1 [HPRD, SPIKE; PMID 16169070, 16713569]; Ubqln4 [HPRD, SPIKE; PMID 16713569]

Target: Scmh1
Identifier: Q8K214
Protein name: Polycomb protein SCMH1